Methylglyoxal degradation in Lottia gigantea

Class: Secondary metabolite metabolism. Proteins placed by automatic annotation (unreviewed entries).

Other members. Genes: LOTGIDRAFT_191038 (V4A5I4)
